Pathway: Nitrogen metabolism - Pseudoalteromonas aliena
KEGG pathway paln00910
Organism: Pseudoalteromonas aliena (Prokaryotes > Bacteria > other Gammaproteobacteria > Pseudoalteromonas)
The steps and any description are KEGG's general ones. This genome's genes are matched to them by orthology.
Only part of this genome's gene assignments is listed here.
Class: Metabolism > Energy metabolism

[Reactions]
- Ammonia => L-Glutamine. ATP + L-Glutamate + Ammonia <=> ADP + Orthophosphate + L-Glutamine (R00253, EC 6.3.1.2). Catalysed by glutamine synthetase: B0W48_09325.
- L-Glutamate <=> Ammonia. L-Glutamate + NAD+ + H2O <=> 2-Oxoglutarate + Ammonia + NADH + H+ (R00243, EC 1.4.1.2). Catalysed by glutamate dehydrogenase: B0W48_15980.
- L-Glutamate <=> Ammonia. L-Glutamate + NADP+ + H2O <=> 2-Oxoglutarate + Ammonia + NADPH + H+ (R00248, EC 1.4.1.13). Catalysed by glutamate synthase (NADPH) large chain: B0W48_18340; glutamate synthase (NADPH) small chain: B0W48_18335.
- L-Glutamine => L-Glutamate. 2 L-Glutamate + NADP+ <=> L-Glutamine + 2-Oxoglutarate + NADPH + H+ (R00114, EC 1.4.1.13). Catalysed by glutamate synthase (NADPH) large chain: B0W48_18340; glutamate synthase (NADPH) small chain: B0W48_18335.
- CO2 => HCO3-. HCO3- + H+ <=> CO2 + H2O (R10092, EC 4.2.1.1). Catalysed by carbonic anhydrase: B0W48_06640.
- 2-Nitropropane => Nitrite. Ethylnitronate + Oxygen + Reduced FMN <=> Acetaldehyde + Nitrite + FMN + H2O (R00025, EC 1.13.12.16). Catalysed by nitronate monooxygenase: B0W48_05070.
